Organism: Ewingella americana ATCC 33852. Proteins placed by automatic annotation (unreviewed entries).

Sub-pathway: L-serine from 3-phospho-D-glycerate
Step 1 of 3: phosphoglycerate dehydrogenase (EC 1.1.1.95); 2-oxoglutarate reductase (EC 1.1.1.399). Genes: GEAM_3050 (A0A085G698)
  (2R)-3-phosphoglycerate + NAD(+) = 3-phosphooxypyruvate + NADH + H(+) [RHEA:12641]
  (R)-2-hydroxyglutarate + NAD(+) = 2-oxoglutarate + NADH + H(+) [RHEA:49612]
Step 2 of 3: phosphoserine transaminase (EC 2.6.1.52). Genes: serC (GEAM_1030, A0A085GJF2)
  O-phospho-L-serine + 2-oxoglutarate = 3-phosphooxypyruvate + L-glutamate [RHEA:14329]
  4-(phosphooxy)-L-threonine + 2-oxoglutarate = (R)-3-hydroxy-2-oxo-4-phosphooxybutanoate + L-glutamate [RHEA:16573]
Step 3 of 3: phosphoserine phosphatase (EC 3.1.3.3). Genes: serB (GEAM_0196, A0A085GPS5)
  O-phospho-L-serine + H2O = L-serine + phosphate [RHEA:21208]
  O-phospho-D-serine + H2O = D-serine + phosphate [RHEA:24873]

Pathway: L-serine biosynthesis (amino-acid biosynthesis) in Ewingella americana ATCC 33852.
